One subsystem of 16bestgem Pylaiella littoralis, a genome-scale metabolic model of Pylaiella littoralis: 5 reactions and 11 genes.

- UDP-N-acetyl-α-D-glucosamine + a 3-O-[β-D-GlcA-(1→3)-β-D-Gal-(1→3)-β-D-Gal-(1→4)-β-D-Xyl]-[core protein] → a 3-O-[α-D-GlcNAc-(1→4)-β-D-GlcA-(1→3)-β-D-Gal-(1→3)-β-D-Gal-(1→4)-β-D-Xyl]-[core protein] + H+ + UDP in the cytosol. 2.4.1.223-RXN, encoded by P_littoralis_Contig750_2_1.
- UDP-α-D-glucuronate + a 3-O-[α-D-GlcNAc-(1→4)-β-D-GlcA-(1→3)-β-D-Gal-(1→3)-β-D-Gal-(1→4)-β-D-Xyl]-[core protein] → H+ + a 3-O-[β-D-GlcA-(1→3)-α-D-GlcNAc-(1→4)-β-D-GlcA-(1→3)-β-D-Gal-(1→3)-β-D-Gal-(1→4)-β-D-Xyl]-[core protein] + UDP in the cytosol. N-acetylglucosaminyl-proteoglycan 4-beta-glucuronosyltransferase, encoded by (P_littoralis_Contig660_4_1 and P_littoralis_Contig782_1_1 and P_littoralis_Contig442_38_2) or (P_littoralis_Contig34_16_2) or (P_littoralis_Contig750_2_1) or (P_littoralis_Contig667_4_2 and P_littoralis_Contig442_38_2 and P_littoralis_Contig660_4_1 and P_littoralis_Contig33_161_1 and P_littoralis_Contig667_29_1 and P_littoralis_Contig499_45_6 and P_littoralis_Contig782_1_1) or (P_littoralis_Contig667_4_2 and P_littoralis_Contig442_38_2 and P_littoralis_Contig660_4_1 and P_littoralis_Contig33_161_1 and P_littoralis_Contig667_29_1 and P_littoralis_Contig782_1_1) or (P_littoralis_Contig499_45_6) or (P_littoralis_Contig33_161_1 and P_littoralis_Contig667_4_2 and P_littoralis_Contig667_29_1).
- UDP-N-acetyl-α-D-glucosamine + a 3-O-[β-D-GlcA-(1→3)-α-D-GlcNAc-(1→4)-β-D-GlcA-(1→3)-β-D-Gal-(1→3)-β-D-Gal-(1→4)-β-D-Xyl]-[core protein] → a 3-O-[α-D-GlcNAc-(1→4)-β-D-GlcA-(1→3)-α-D-GlcNAc-(1→4)-β-D-GlcA-(1→3)-β-D-Gal-(1→3)-β-D-Gal-(1→4)-β-D-Xyl]-[core protein] + UDP + H+ in the cytosol. UDP-N-acetyl-D-glucosamine:beta-D-glucuronosyl-(1->4)-N-acetyl-alpha-D-glucosaminyl-proteoglycan 4-alpha-N-acetylglucosaminyltransferase, encoded by (P_littoralis_Contig660_4_1 and P_littoralis_Contig782_1_1 and P_littoralis_Contig442_38_2) or (P_littoralis_Contig34_16_2) or (P_littoralis_Contig750_2_1) or (P_littoralis_Contig667_4_2 and P_littoralis_Contig442_38_2 and P_littoralis_Contig660_4_1 and P_littoralis_Contig33_161_1 and P_littoralis_Contig667_29_1 and P_littoralis_Contig499_45_6 and P_littoralis_Contig782_1_1) or (P_littoralis_Contig667_4_2 and P_littoralis_Contig442_38_2 and P_littoralis_Contig660_4_1 and P_littoralis_Contig33_161_1 and P_littoralis_Contig667_29_1 and P_littoralis_Contig782_1_1) or (P_littoralis_Contig499_45_6) or (P_littoralis_Contig33_161_1 and P_littoralis_Contig667_4_2 and P_littoralis_Contig667_29_1).
- a deacetylated heparosan-[core protein] + 3'-phosphoadenylyl-sulfate → a heparan sulfate containing α-D-N-sulfoglucosamine + adenosine 3',5'-bisphosphate in the cytosol. [heparan sulfate]-glucosamine N-sulfotransferase, encoded by P_littoralis_Contig232_4_1.
- a heparan sulfate containing α-D-N-sulfoglucosamine + 3'-phosphoadenylyl-sulfate → a [heparan sulfate] containing α-D-N-sulfoglucosamine 3-O-sulfate + adenosine 3',5'-bisphosphate + H+ in the cytosol. 3'-phosphoadenylyl-sulfate:[heparan sulfate]-glucosamine 3-sulfotransferase, encoded by P_littoralis_Contig619_28_13.

Subsystem: heparan sulfate biosynthesis